EMBL GEMs Desulfovibrio alkalitolerans DSM 16529: Transport, extracellular
Organism: Desulfovibrio alkalitolerans DSM 16529
30 reactions and 18 genes.
The model file names no subsystems; reactions are grouped by the subsystem or pathway that their identifiers have in BiGG, VMH, KEGG or MetaCyc, so a group may be only a fragment of its pathway.

1. Acetaldehyde reversible transport
   Acetaldehyde [extracellular space] ⇌ Acetaldehyde [cytosol]
   Genes: none (spontaneous)

2. 2 oxoglutarate reversible transport via symport
   2-Oxoglutarate [extracellular space] + H+ [extracellular space] ⇌ 2-Oxoglutarate [cytosol] + H+ [cytosol]
   Genes: WP_020887255.1

3. D arabinose reversible transport
   D Arabinose [extracellular space] ⇌ D Arabinose [cytosol]

4. L arganine reversible transport via proton symport
   L-Arginine [extracellular space] + H+ [extracellular space] → L-Arginine [cytosol] + H+ [cytosol]
   Genes: WP_020885710.1

5. ARGtiDF
   L-Arginine [extracellular space] ⇌ L-Arginine [cytosol]
   Genes: WP_020885710.1

6. Butyrate transport via proton symport, reversible
   Butyrate (n-C4:0) [extracellular space] + H+ [extracellular space] ⇌ Butyrate (n-C4:0) [cytosol] + H+ [cytosol]

7. Benzoate transport (diffusion)
   Benzoate [extracellular space] ⇌ Benzoate [cytosol]
   Genes: none (spontaneous)

8. Choline transport via proton symport
   Choline [extracellular space] + H+ [extracellular space] ⇌ Choline [cytosol] + H+ [cytosol]
   Genes: WP_020885683.1

9. CO2 transporter via diffusion
   CO2 [extracellular space] ⇌ CO2 [cytosol]
   Genes: none (spontaneous)

10. D lactate transport via proton symport
   H+ [extracellular space] + D-Lactate [extracellular space] ⇌ H+ [cytosol] + D-Lactate [cytosol]
   Genes: WP_020885988.1

11. Glycolate transport via proton symport, reversible
   Glycolate [extracellular space] + H+ [extracellular space] ⇌ Glycolate [cytosol] + H+ [cytosol]
   Genes: WP_020885988.1

12. Glutathione transport
   Reduced glutathione [extracellular space] → Reduced glutathione [cytosol]

13. H2O transport via diffusion
   H2O [extracellular space] ⇌ H2O [cytosol]
   Genes: none (spontaneous)

14. H2St
   Hydrogen sulfide [extracellular space] ⇌ Hydrogen sulfide [cytosol]
   Genes: none (spontaneous)

15. Potassium reversible transport  via proton symport
   H+ [extracellular space] + Potassium [extracellular space] → H+ [cytosol] + Potassium [cytosol]
   Genes: WP_020887217.1 or WP_020887778.1 or WP_020888292.1

16. L lactate reversible transport via proton symport
   H+ [extracellular space] + L-Lactate [extracellular space] ⇌ H+ [cytosol] + L-Lactate [cytosol]
   Genes: WP_020885988.1

17. LYStiDF
   L-Lysine [extracellular space] ⇌ L-Lysine [cytosol]
   Genes: WP_020885710.1

18. Maltopentaose transport via ABC system
   ATP [cytosol] + H2O [cytosol] + Maltopentaose [extracellular space] → ADP [cytosol] + H+ [cytosol] + Maltopentaose [cytosol] + Phosphate [cytosol]

19. Sodium proton antiporter  HNA is 11
   Sodium [cytosol] + H+ [extracellular space] → H+ [cytosol] + Sodium [extracellular space]
   Genes: WP_020885935.1 or WP_020887223.1 or WP_020887226.1 or WP_020887227.1

20. Ammonia reversible transport
   Ammonium [extracellular space] ⇌ Ammonium [cytosol]
   Genes: WP_020885714.1 or WP_020887106.1 (can also be spontaneous)

21. NO transport (diffusion)
   Nitric oxide [extracellular space] ⇌ Nitric oxide [cytosol]

22. O2 transport  diffusion
   O2 [extracellular space] ⇌ O2 [cytosol]
   Genes: none (spontaneous)

23. Ornithine transport via diffusion
   Ornithine [extracellular space] ⇌ Ornithine [cytosol]
   Genes: WP_020885710.1

24. Phosphate reversible transport via symport
   H+ [extracellular space] + Phosphate [extracellular space] ⇌ H+ [cytosol] + Phosphate [cytosol]
   Genes: WP_020886274.1 or WP_020887408.1

25. SO4t4 2
   2 Sodium [extracellular space] + Sulfate [extracellular space] → 2 Sodium [cytosol] + Sulfate [cytosol]
   Genes: WP_020887276.1

26. Spermidine transport out via proton antiport
   Spermidine [cytosol] + H+ [extracellular space] → H+ [cytosol] + Spermidine [extracellular space]

27. Thiamine transport in via proton symport
   H+ [extracellular space] + Thiamin [extracellular space] → H+ [cytosol] + Thiamin [cytosol]

28. Uracil transport via facilated diffusion
   Uracil [extracellular space] ⇌ Uracil [cytosol]
   Genes: WP_020887732.1

29. Citrate transport via succinate antiport
   Succinate [cytosol] + Citrate [extracellular space] → Citrate [cytosol] + Succinate [extracellular space]
   Genes: WP_020888179.1

30. Succinate transport via proton symport
   H+ [extracellular space] + Succinate [extracellular space] ⇌ H+ [cytosol] + Succinate [cytosol]
   Genes: WP_020887255.1

Genes: WP_020887255.1, WP_020885710.1, WP_020885683.1, WP_020888179.1, WP_020885988.1, WP_020887217.1, WP_020887778.1, WP_020888292.1, WP_020885935.1, WP_020887223.1, WP_020887226.1, WP_020887227.1, WP_020885714.1, WP_020887106.1, WP_020886274.1, WP_020887408.1, WP_020887276.1, WP_020887732.1